Coenzyme A biosynthesis in Streptomyces finlayi

Class: Cofactor biosynthesis. Proteins placed by automatic annotation (unreviewed entries).

Sub-pathway: CoA from (R)-pantothenate
Step 1 of 5: pantothenate kinase (EC 2.7.1.33). Genes: coaA (F0344_13770, A0A7G7BJN6), coaX (F0344_20310, A0A7G7BMU2)
  (R)-pantothenate + ATP = (R)-4'-phosphopantothenate + ADP + H(+) [RHEA:16373]
Step 3 of 5: phosphopantothenoylcysteine decarboxylase (EC 4.1.1.36); phosphopantothenate--cysteine ligase (CTP) (EC 6.3.2.5). Genes: coaBC (F0344_31195, A0A7G7BT16)
  N-[(R)-4-phosphopantothenoyl]-L-cysteine + H(+) = (R)-4'-phosphopantetheine + CO2 [RHEA:16793]
  (R)-4'-phosphopantothenate + L-cysteine + CTP = N-[(R)-4-phosphopantothenoyl]-L-cysteine + CMP + diphosphate + H(+) [RHEA:19397]
Step 4 of 5: pantetheine-phosphate adenylyltransferase (EC 2.7.7.3). Genes: coaD (F0344_08920, A0A7G7BH99)
  (R)-4'-phosphopantetheine + ATP + H(+) = 3'-dephospho-CoA + diphosphate [RHEA:19801]
Step 5 of 5: dephospho-CoA kinase (EC 2.7.1.24). Genes: coaE (F0344_28510, A0A7G7BRP8)
  3'-dephospho-CoA + ATP = ADP + CoA + H(+) [RHEA:18245]
